L-arginine biosynthesis in Veillonella dispar ATCC 17748

Class: Amino-acid biosynthesis. Proteins placed by automatic annotation (unreviewed entries).

Sub-pathway: N(2)-acetyl-L-ornithine from L-glutamate
Step 2 of 4: acetylglutamate kinase (EC 2.7.2.8). Genes: argB (VEIDISOL_00664, C4FP41)
  N-acetyl-L-glutamate + ATP = N-acetyl-L-glutamyl 5-phosphate + ADP [RHEA:14629]
Step 3 of 4: N-acetyl-gamma-glutamyl-phosphate reductase (EC 1.2.1.38). Genes: argC (VEIDISOL_00663, C4FP40)
  N-acetyl-L-glutamate 5-semialdehyde + phosphate + NADP(+) = N-acetyl-L-glutamyl 5-phosphate + NADPH + H(+) [RHEA:21588]

Sub-pathway: carbamoyl phosphate from bicarbonate
Step 1 of 1: carbamoyl-phosphate synthase (glutamine-hydrolyzing) (EC 6.3.5.5). Genes: carA (VEIDISOL_01581, C4FRP2)
  hydrogencarbonate + L-glutamine + 2 ATP + H2O = carbamoyl phosphate + L-glutamate + 2 ADP + phosphate + 2 H(+) [RHEA:18633]
  L-glutamine + H2O = L-glutamate + NH4(+) [RHEA:15889]
Step 1 of 1: carbamoyl-phosphate synthase (glutamine-hydrolyzing) (EC 6.3.5.5); carbamoyl-phosphate synthase (ammonia) (EC 6.3.4.16). Genes: carB (VEIDISOL_01582, C4FRP3)
  hydrogencarbonate + L-glutamine + 2 ATP + H2O = carbamoyl phosphate + L-glutamate + 2 ADP + phosphate + 2 H(+) [RHEA:18633]
  hydrogencarbonate + NH4(+) + 2 ATP = carbamoyl phosphate + 2 ADP + phosphate + 2 H(+) [RHEA:18029]

Sub-pathway: L-arginine from L-ornithine and carbamoyl phosphate
Step 2 of 3: argininosuccinate synthase (EC 6.3.4.5). Genes: argG (VEIDISOL_00364, C4FN40)
  L-citrulline + L-aspartate + ATP = 2-(N(omega)-L-arginino)succinate + AMP + diphosphate + H(+) [RHEA:10932]
Step 3 of 3: argininosuccinate lyase (EC 4.3.2.1). Genes: argH (VEIDISOL_00365, C4FN41)
  2-(N(omega)-L-arginino)succinate = fumarate + L-arginine [RHEA:24020]

Not placed at a step:
Other members. Genes: argR (VEIDISOL_01164, C4FQU6)
